A KEGG organism pathway
Organism: Agromyces soli (Prokaryotes > Bacteria > Actinomycetota > Agromyces)
The steps and any description are KEGG's general ones. This genome's genes are matched to them by orthology.

## Reaction sequence 1 (genes listed for only part of it)
1) D-Glucose 1-phosphate => ADP-glucose. ATP + D-Glucose 1-phosphate <=> Diphosphate + ADP-glucose (R00948, EC 2.7.7.27). Catalysed by glucose-1-phosphate adenylyltransferase: glgC (MTP13_14095).
2) ADP-glucose => Amylose. Reaction R02421. No gene is listed for this step.
3) Amylose <=> Starch (R02110, EC 2.4.1.18). Catalysed by 1,4-alpha-glucan branching enzyme: glgB (MTP13_12935).
4) Starch => Maltodextrin. Starch + n H2O <=> (n+1) Maltodextrin (R11261, EC 3.2.1.68). Catalysed by isoamylase: MTP13_12955.
5) Maltodextrin <=> 1-alpha-D-[(1->4)-alpha-D-Glucosyl](n-1)-alpha-D-glucopyranoside. Reaction R01824. No gene is listed for this step.
6) 1-alpha-D-[(1->4)-alpha-D-Glucosyl](n-1)-alpha-D-glucopyranoside => alpha,alpha-Trehalose. Reaction R11256. No gene is listed for this step.

## Reaction sequence 2
1) Starch => D-Glucose 1-phosphate. Starch + Orthophosphate <=> Amylose + D-Glucose 1-phosphate (R02111, EC 2.4.1.1). Catalysed by glycogen phosphorylase: glgP (MTP13_12945).
2) D-Glucose 1-phosphate <=> D-Glucose 6-phosphate (R08639, EC 5.4.2.2). Catalysed by phosphoglucomutase: pgm (MTP13_03250).

## Further reactions
D-Glucose 1-phosphate => UDP-glucose. UTP + D-Glucose 1-phosphate <=> Diphosphate + UDP-glucose (R00289, EC 2.7.7.9). Catalysed by UTP--glucose-1-phosphate uridylyltransferase: galU (MTP13_10300).
D-Glucose => D-Glucose 6-phosphate. ATP + D-Glucose <=> ADP + D-Glucose 6-phosphate (R00299, EC 2.7.1.2). Catalysed by glucokinase: MTP13_00570, MTP13_08995, MTP13_09800, MTP13_09855, MTP13_12135, MTP13_15285.
alpha,alpha-Trehalose => D-Glucose + beta-D-Glucose 1-phosphate. alpha,alpha-Trehalose + Orthophosphate <=> D-Glucose + beta-D-Glucose 1-phosphate (R02727, EC 2.4.1.64). Catalysed by alpha,alpha-trehalose phosphorylase: MTP13_04520.
D-Glucose 6-phosphate <=> D-Fructose 6-phosphate (R00771, EC 5.3.1.9). Catalysed by glucose-6-phosphate isomerase: MTP13_13790.
UDP-glucose + D-Glucose 6-phosphate => alpha,alpha'-Trehalose 6-phosphate. UDP-glucose + alpha-D-Glucose 6-phosphate <=> UDP + alpha,alpha'-Trehalose 6-phosphate (R02737, EC 2.4.1.15). Catalysed by trehalose 6-phosphate synthase: MTP13_12090.
D-Glucose 1-phosphate + ADP-glucose => alpha-Maltose 1-phosphate. ADP-glucose + D-Glucose 1-phosphate <=> ADP + alpha-Maltose 1-phosphate (R11530, EC 2.4.1.342). Catalysed by alpha-maltose-1-phosphate synthase: glgA (MTP13_14100).
alpha-Maltose 1-phosphate => Amylose. alpha-Maltose 1-phosphate + Amylose(n) <=> Orthophosphate + Amylose(n+2) (R09994, EC 2.4.99.16). Catalysed by starch synthase (maltosyl-transferring): MTP13_12940.
Cellobiose => D-Glucose. Cellobiose + H2O <=> 2 D-Glucose (R00306, EC 3.2.1.21). Catalysed by beta-glucosidase: MTP13_03440, MTP13_08470; beta-glucosidase: MTP13_01950, MTP13_03265, MTP13_03500.
6-Phospho-beta-D-glucosyl-(1,4)-D-glucose => D-Glucose 6-phosphate + D-Glucose. 6-Phospho-beta-D-glucosyl-(1,4)-D-glucose + H2O <=> D-Glucose + D-Glucose 6-phosphate (R00839, EC 3.2.1.86). Catalysed by 6-phospho-beta-glucosidase: MTP13_10575.
Cellulose => Cellodextrin. Cellulose + H2O <=> Cellulose + Cellodextrin (R11307, EC 3.2.1.4). Catalysed by endoglucanase: MTP13_10540.
Cellodextrin => Cellobiose + D-Glucose. Cellodextrin + (n-2) H2O <=> (n-2) D-Glucose + Cellobiose (R02887, EC 3.2.1.21). Catalysed by beta-glucosidase: MTP13_03440, MTP13_08470; beta-glucosidase: MTP13_01950, MTP13_03265, MTP13_03500.
Cellodextrin <=> Cellobiose (R11308, EC 3.2.1.4). Catalysed by endoglucanase: MTP13_10540.
Maltose => D-Glucose. Maltose + H2O <=> 2 D-Glucose (R00028, EC 3.2.1.20). Catalysed by alpha-glucosidase: MTP13_02030, MTP13_02580, MTP13_03125, MTP13_03130.
Sucrose => D-Glucose + D-Fructose. Sucrose + H2O <=> D-Fructose + D-Glucose (R00801, EC 3.2.1.20). Catalysed by alpha-glucosidase: MTP13_02030, MTP13_02580, MTP13_03125, MTP13_03130.
D-Fructose => D-Fructose 6-phosphate. ATP + D-Fructose <=> ADP + D-Fructose 6-phosphate (R00760, EC 2.7.1.4). Catalysed by fructokinase: MTP13_02135.
beta-D-Glucoside => D-Glucose. beta-D-Glucoside + H2O <=> D-Glucose + ROH (R03527, EC 3.2.1.21). Catalysed by beta-glucosidase: MTP13_03440, MTP13_08470; beta-glucosidase: MTP13_01950, MTP13_03265, MTP13_03500.

## Compounds on the reference map, across all species
UDP-glucose; D-Glucose; D-Fructose 6-phosphate; Sucrose; D-Glucose 6-phosphate; D-Fructose; D-Glucose 1-phosphate; Cellobiose; Maltose; Isomaltose; Starch; Dextran; GDP-glucose; ADP-glucose; CDP-glucose; beta-D-Glucose 1-phosphate; alpha,alpha'-Trehalose 6-phosphate; Amylose; Dextrin; Cellulose; beta-D-Glucoside; 1,3-beta-D-Glucan; Cyclomaltodextrin; alpha,alpha-Trehalose; alpha-D-Glucose 1,6-bisphosphate; Levanbiose; Cellodextrin; Maltodextrin; Sucrose 6'-phosphate; Maltose 6'-phosphate; (2,1-beta-D-Fructosyl)n; 6-Phospho-beta-D-glucosyl-(1,4)-D-glucose; 3-Ketosucrose; Levan; 1-alpha-D-[(1->4)-alpha-D-Glucosyl](n-1)-alpha-D-glucopyranoside; Sucrose 6-phosphate; alpha-Maltose 1-phosphate

Name of this pathway: Starch and sucrose metabolism - Agromyces soli
KEGG pathway asoi00500
Class: Metabolism > Carbohydrate metabolism

## Related pathways
Glycolysis / Gluconeogenesis; Amino sugar and nucleotide sugar metabolism
